# Recql4
Organism: Mus musculus (translated from human by orthology)
Identifier: Q75NR7
Protein name: ATP-dependent DNA helicase Q4

Regulation collected from pathway and interaction resources:
1. Phosphorylation at Ser256 by Cdk1 [PhosphoSite, REACH, RLIMS-P, SIGNOR; PMID 29229926]; Cdk2 [PhosphoSite, REACH, SIGNOR; PMID 29229926]